A KEGG organism pathway
Organism: Flagellimonas maritima (Prokaryotes > Bacteria > Bacteroidota > Flagellimonas)
Genes are placed on KEGG's reference pathway by orthology. The organism may not use every step.

## Reaction sequence 1
Step 1: D-Fructose 6-phosphate <=> D-Mannose 6-phosphate. D-Mannose 6-phosphate <=> D-Fructose 6-phosphate (R00772, EC 5.3.1.8). Catalysed by mannose-6-phosphate isomerase: manA (HME9304_02499).
Step 2: D-Mannose 6-phosphate <=> D-Mannose 1-phosphate (R01818, EC 5.4.2.8). Catalysed by phosphomannomutase: manB (HME9304_03247).
Step 3: D-Mannose 1-phosphate <=> GDP-mannose. GTP + D-Mannose 1-phosphate <=> Diphosphate + GDP-mannose (R00885, EC 2.7.7.13). Catalysed by mannose-1-phosphate guanylyltransferase: manC (HME9304_00857).

## Reaction sequence 2
Step 1: alpha-D-Galactose => alpha-D-Galactose 1-phosphate. ATP + alpha-D-Galactose <=> ADP + alpha-D-Galactose 1-phosphate (R01092, EC 2.7.1.6). Catalysed by galactokinase: HME9304_00706, HME9304_00710.
Step 2: alpha-D-Galactose 1-phosphate <=> UDP-alpha-D-galactose. UDP-glucose + alpha-D-Galactose 1-phosphate <=> D-Glucose 1-phosphate + UDP-alpha-D-galactose (R00955, EC 2.7.7.12). Catalysed by UDPglucose--hexose-1-phosphate uridylyltransferase: HME9304_00707.

## Reaction sequence 3
Step 1: UDP-glucose => UDP-glucuronate. UDP-glucose + H2O + 2 NAD+ <=> UDP-glucuronate + 2 NADH + 2 H+ (R00286, EC 1.1.1.22). Catalysed by UDPglucose 6-dehydrogenase: ugdH (HME9304_02839).
Step 2: UDP-glucuronate <=> UDP-D-galacturonate (R01385, EC 5.1.3.6). Catalysed by UDP-glucuronate 4-epimerase: HME9304_02841.

## Reaction sequence 4 (genes listed for only part of it)
Step 1: D-Fructose 6-phosphate => D-Glucosamine 6-phosphate. L-Glutamine + D-Fructose 6-phosphate <=> L-Glutamate + D-Glucosamine 6-phosphate (R00768, EC 2.6.1.16). Catalysed by glutamine---fructose-6-phosphate transaminase (isomerizing): glmS (HME9304_01202).
Step 2: D-Glucosamine 6-phosphate <=> alpha-D-Glucosamine 1-phosphate. Reaction R02060. No gene is listed for this step.
Step 3: alpha-D-Glucosamine 1-phosphate => N-Acetyl-alpha-D-glucosamine 1-phosphate. Reaction R05332. No gene is listed for this step.
Step 4: N-Acetyl-alpha-D-glucosamine 1-phosphate => UDP-N-acetyl-alpha-D-glucosamine. Reaction R00416. No gene is listed for this step.
Step 5: UDP-N-acetyl-alpha-D-glucosamine => UDP-N-acetyl-3-(1-carboxyvinyl)-D-glucosamine. Phosphoenolpyruvate + UDP-N-acetyl-alpha-D-glucosamine <=> UDP-N-acetyl-3-(1-carboxyvinyl)-D-glucosamine + Orthophosphate (R00660, EC 2.5.1.7). Catalysed by UDP-N-acetylglucosamine 1-carboxyvinyltransferase: murA (HME9304_02918).
Step 6: UDP-N-acetyl-3-(1-carboxyvinyl)-D-glucosamine => UDP-N-acetylmuramate. UDP-N-acetylmuramate + NAD+ <=> UDP-N-acetyl-3-(1-carboxyvinyl)-D-glucosamine + NADH + H+ (R03191, EC 1.3.1.98). Catalysed by UDP-N-acetylmuramate dehydrogenase: murB (HME9304_02409). Alternatively: UDP-N-acetylmuramate + NADP+ <=> UDP-N-acetyl-3-(1-carboxyvinyl)-D-glucosamine + NADPH + H+ (R03192, EC 1.3.1.98). Catalysed by UDP-N-acetylmuramate dehydrogenase: murB.

## Reaction sequence 5 (genes listed for only part of it)
Step 1: alpha-D-Glucose => alpha-D-Glucose 6-phosphate. ATP + alpha-D-Glucose <=> ADP + alpha-D-Glucose 6-phosphate (R01786, EC 2.7.1.2). Catalysed by glucokinase: HME9304_00512, HME9304_02049. Alternatively: Polyphosphate + alpha-D-Glucose <=> Polyphosphate + alpha-D-Glucose 6-phosphate (R02189, EC 2.7.1.63). Catalysed by polyphosphate glucokinase: ppgK (HME9304_00576).
Step 2: alpha-D-Glucose 6-phosphate <=> D-Glucose 1-phosphate. D-Glucose 1-phosphate <=> alpha-D-Glucose 6-phosphate (R00959, EC 5.4.2.2). Catalysed by phosphoglucomutase: HME9304_00087.
Step 3: D-Glucose 1-phosphate <=> UDP-glucose. Reaction R00289. No gene is listed for this step.

## Further reactions
  1,6-Anhydro-N-acetyl-beta-muramate => N-Acetylmuramic acid 6-phosphate. ATP + 1,6-Anhydro-N-acetyl-beta-muramate + H2O <=> ADP + N-Acetylmuramic acid 6-phosphate (R12755, EC 2.7.1.170). Catalysed by anhydro-N-acetylmuramic acid kinase: anmK (HME9304_00290).
  UDP-glucose <=> UDP-alpha-D-galactose (R00291, EC 5.1.3.2). Catalysed by UDP-glucose 4-epimerase: galE (HME9304_02059).
  D-Glucosamine 6-phosphate => D-Fructose 6-phosphate. D-Glucosamine 6-phosphate + H2O <=> D-Fructose 6-phosphate + Ammonia (R00765, EC 3.5.99.6). Catalysed by glucosamine-6-phosphate deaminase: nagB (HME9304_00282).
  UDP-N-acetyl-alpha-D-glucosamine <=> UDP-N-acetyl-D-galactosamine (R00418, EC 5.1.3.7). Catalysed by UDP-N-acetylglucosamine/UDP-N-acetyl-alpha-D-glucosaminouronate 4-epimerase: wbpP (HME9304_02840).
  UDP-N-acetyl-alpha-D-glucosamine <=> UDP-N-acetyl-D-mannosamine (R00420, EC 5.1.3.14). Catalysed by UDP-N-acetylglucosamine 2-epimerase (non-hydrolysing): wecB (HME9304_01537).
  Chitobiose => N-Acetyl-D-glucosamine. Chitobiose + H2O <=> 2 N-Acetyl-D-glucosamine (R00022, EC 3.2.1.52). Catalysed by beta-N-acetylhexosaminidase: nagZ (HME9304_00288), HME9304_02808; hexosaminidase: HME9304_00389.
  N-Acetylmuramic acid 6-phosphate <=> N-Acetyl-D-glucosamine 6-phosphate. (R)-Lactate + N-Acetyl-D-glucosamine 6-phosphate <=> N-Acetylmuramic acid 6-phosphate + H2O (R08555, EC 4.2.1.126). Catalysed by N-acetylmuramic acid 6-phosphate etherase: murQ (HME9304_00280).
  alpha-D-Glucose 6-phosphate <=> beta-D-Fructose 6-phosphate (R02740, EC 5.3.1.9). Catalysed by glucose-6-phosphate isomerase: HME9304_01259.
  alpha-D-Glucose 6-phosphate <=> D-Fructose 6-phosphate (R13199, EC 5.3.1.9). Catalysed by glucose-6-phosphate isomerase: HME9304_01259.
  D-Glucose 1-phosphate => dTDP-glucose. dTTP + D-Glucose 1-phosphate <=> Diphosphate + dTDP-glucose (R02328, EC 2.7.7.24). Catalysed by glucose-1-phosphate thymidylyltransferase: glgC (HME9304_00711), HME9304_01588, HME9304_02000.
  D-Fructose => D-Fructose 6-phosphate. ATP + D-Fructose <=> ADP + D-Fructose 6-phosphate (R00760, EC 2.7.1.4). Catalysed by fructokinase: scrK (HME9304_00215), HME9304_01318.

The pathway described above: Amino sugar and nucleotide sugar metabolism - Flagellimonas maritima
KEGG pathway spon00520
Class: Metabolism > Glycan biosynthesis and metabolism

## Modules complete in this genome
  UDP-Gal biosynthesis, Gal => UDP-Gal (M00554)
  UDP-GlcA/GalA biosynthesis, UDP-Glc => UDP-GlcA => UDP-GalA (M00999)
  GDP-Man biosynthesis, Fru-6P => GDP-Man (M01000)
